# Ribosome biogenesis in eukaryotes - Alloalcanivorax dieselolei
KEGG pathway adi03008
Organism: Alloalcanivorax dieselolei (Prokaryotes > Bacteria > other Gammaproteobacteria > Alloalcanivorax)
The steps and any description are KEGG's general ones. This genome's genes are matched to them by orthology.
Class: Genetic Information Processing > Translation

Ribosomes are the cellular factories responsible for making proteins. In eukaryotes, ribosome biogenesis involves the production and correct assembly of four rRNAs and about 80 ribosomal proteins. It requires hundreds of factors not present in the mature particle. In the absence of these proteins, ribosome biogenesis is stalled and cell growth is terminated even under optimal growth conditions. The primary pre-rRNA transcript is assembled into the 90S pre-ribosome, which contains both 40S and 60S assembly factors. Within this complex, the pre-rRNA is cleaved. pre-60S ribosomes are subjected to several sequential processing steps in the nucleoplasm involving numerous assembly intermediates before it is exported to the cytoplasm and matured into the 60S ribosomal subunit. The pre-40S ribosome is matured to the small ribosomal subunit in the cytoplasm by cleavage.

Genes
- rnc (B5T_01538): Ribonuclease 3 [K03685; EC 3.1.26.3]
- orn (B5T_00767): Oligoribonuclease [K13288; EC 3.1.-.-]
